MapMan bin: Vesicle trafficking > exocytic trafficking > Exocyst complex > component SEC10
Species: Olea europaea
Database: MapMan bin assignment (PLAZA 5.0)
Identifier: 22.5.1.6
Parent bin: Vesicle trafficking > exocytic trafficking > Exocyst complex

Genes assigned to this bin (3):
- Oeu036591.1
- Oeu015218.3
- Oeu015217.1
